One subsystem of Path2Models BMID000000142685, a genome-scale metabolic model of Exiguobacterium antarcticum (strain B7): 6 reactions and 7 genes.
The model assigns no subsystems; reactions are grouped by the KEGG pathway of their KEGG reaction, so a group may be only a fragment of its pathway. Arrows are two-way because the pipeline did not curate directions.

1. (S)-3-Hydroxybutanoyl-CoA:NAD+ oxidoreductase, EC 1.1.1.157, 1.1.1.211, 1.1.1.35
   H(+) + NADH(2-) + acetoacetyl-CoA(4-) <=> (S)-3-hydroxybutanoyl-CoA(4-) + NAD(+)  (intracellular)
   Genes: Eab7_2198 or Eab7_0372
   KEGG R01975

2. (S)-3-Hydroxybutanoyl-CoA hydro-lyase, EC 4.2.1.-, 4.2.1.116, 4.2.1.17, 4.2.1.55
   H2O + crotonoyl-CoA(4-) <=> (S)-3-hydroxybutanoyl-CoA(4-)  (intracellular)
   Genes: Eab7_0370
   KEGG R03026

3. Acetyl-CoA:acetyl-CoA C-acetyltransferase, EC 2.3.1.16, 2.3.1.9
   CoA + acetoacetyl-CoA(4-) <=> 2 acetyl-CoA(4-)  (intracellular)
   Genes: Eab7_1131
   KEGG R00238

4. 2-Oxoadipate:lipoamde 2-oxidoreductase(decarboxylating and acceptor-succinylating), EC 1.2.4.2
   2 H(+) + 2-oxoadipate(2-) + Enzyme N6-(lipoyl)lysine <=> CO(2) + [Dihydrolipoyllysine-residue succinyltransferase] S-glutaryldihydrolipoyllysine  (intracellular)
   Genes: Eab7_1565
   KEGG R01940

5. Glutaryl-CoA:dihydrolipoamide S-succinyltransferase, EC 2.3.1.61
   dihydrolipoylprotein + glutaryl-CoA(5-) <=> CoA + [Dihydrolipoyllysine-residue succinyltransferase] S-glutaryldihydrolipoyllysine  (intracellular)
   Genes: Eab7_1564
   KEGG R02571

6. L-lysine,NADPH:oxygen oxidoreductase (6-hydroxylating), EC 1.14.13.59
   H2O + N(6)-hydroxy-L-lysine zwitterion + NADP(+) <=> dioxygen + NADPH + L-lysinium(1+)  (intracellular)
   Genes: Eab7_1044
   KEGG R00448

Genes: Eab7_2198, Eab7_0372, Eab7_0370, Eab7_1131, Eab7_1565, Eab7_1044, Eab7_1564

Subsystem: Lysine degradation